Pathway: Atrazine degradation - Halopseudomonas pelagia
KEGG pathway hpeg00791
Organism: Halopseudomonas pelagia (Prokaryotes > Bacteria > other Gammaproteobacteria > Halopseudomonas)
Projected from a reference pathway through KEGG orthologs, so not all of it need apply to this organism.
Class: Metabolism > Xenobiotics biodegradation and metabolism

[Reactions]
Urea => CO2. Urea + H2O <=> CO2 + 2 Ammonia (R00131, EC 3.5.1.5). Catalysed by urease subunit alpha: ureC (EAO82_13740); urease subunit beta: EAO82_13745; urease subunit gamma: ureA (EAO82_13750).
Urea => Urea-1-carboxylate. ATP + Urea + HCO3- <=> ADP + Orthophosphate + Urea-1-carboxylate (R00774, EC 6.3.4.6). Catalysed by urea/guanidine carboxylase: uca (EAO82_18230).
Urea-1-carboxylate => CO2. Urea-1-carboxylate + H2O <=> 2 CO2 + 2 Ammonia (R00005, EC 3.5.1.54). Catalysed by allophanate hydrolase: atzF (EAO82_18735).
Urea => HCO3-. Urea + 2 H2O <=> HCO3- + 2 Ammonia (R13420, EC 3.5.1.5). Catalysed by urease subunit alpha: ureC; urease subunit beta: EAO82_13745; urease subunit gamma: ureA.
Biuret => Urea-1-carboxylate. Biuret + H2O <=> Urea-1-carboxylate + Ammonia (R05563, EC 3.5.1.84). Catalysed by biuret amidohydrolase: EAO82_05840.
Guanylurea + H2O <=> Guanidine + Ammonia + CO2 (R13625, EC 3.5.1.139). Catalysed by guanylurea hydrolase: EAO82_05840.
ATP + Guanidine + HCO3- <=> ADP + Orthophosphate + Carboxyguanidine (R13626, EC 6.3.4.26). Catalysed by urea/guanidine carboxylase: uca.
